Anaplerotic Reactions in Roseomonas aerilata DSM 19363
Subsystem of EMBL GEMs Roseomonas aerilata DSM 19363, a genome-scale metabolic model of Roseomonas aerilata DSM 19363. It holds 7 reactions and 10 genes.
The model file names no subsystems; reactions are grouped by the subsystem or pathway that their identifiers have in BiGG, VMH, KEGG or MetaCyc, so a group may be only a fragment of its pathway.

reaction | equation | compartment | EC | gene rule | PMID
Isocitrate lyase | Isocitrate -> Glyoxylate + Succinate | cytosol | 4.1.3.1 | WP_052402146.1 | -
Malate synthase | Acetyl-CoA + Glyoxylate + H2O -> Coenzyme A + H+ + L-Malate | cytosol | 2.3.3.9 | WP_043833561.1 | -
Malic enzyme (NADP) | L-Malate + Nicotinamide adenine dinucleotide phosphate -> CO2 + Nicotinamide adenine dinucleotide phosphate - reduced + Pyruvate | cytosol | 1.1.1.40 | WP_043832329.1 or WP_043836954.1 | -
Inorganic diphosphatase | H2O + Diphosphate -> H+ + 2 Phosphate | cytosol | 3.6.1.1 | WP_043835471.1 or WP_052402071.1 or WP_084698261.1 or WP_084698627.1 | -
Inorganic triphosphatase | H2O + Inorganic triphosphate -> H+ + Phosphate + Diphosphate | cytosol | 3.6.1.25 | WP_052402071.1 or WP_084698261.1 | -
Phosphoenolpyruvate carboxylase | CO2 + H2O + Phosphoenolpyruvate -> H+ + Oxaloacetate + Phosphate | cytosol | 4.1.1.31 | WP_043834445.1 | -
Phosphoenolpyruvate carboxykinase | ATP + Oxaloacetate -> ADP + CO2 + Phosphoenolpyruvate | cytosol | 4.1.1.49 | WP_043835259.1 | -

Genes: WP_052402146.1, WP_043833561.1, WP_043832329.1, WP_043836954.1, WP_043835471.1, WP_052402071.1, WP_084698261.1, WP_084698627.1, WP_043834445.1, WP_043835259.1